Polypeptide chain elongation in Agreia pratensis

Class: Protein biosynthesis. Proteins placed by automatic annotation (unreviewed entries).

Other members. Genes: efp (SAMN06296010_2331, A0A1X7KAP0)
